Transport, extracellular in Streptococcus oralis subsp tigurinus 1366
Subsystem of AGORA2 Streptococcus oralis subsp tigurinus 1366, a genome-scale metabolic model of Streptococcus oralis subsp tigurinus 1366, version 2.01. It holds 115 reactions and 76 genes.

1. Acetaldehyde Reversible Transport (ACALDt)
   Acetaldehyde [extracellular space] <-> Acetaldehyde [cytosol]

2. N-acetylglucosamine transport via proton symport irreversible (ACGAMt2)
   N-acetyl-D-glucosamine [extracellular space] + proton [extracellular space] -> N-acetyl-D-glucosamine [cytosol] + proton [cytosol]

3. N-Acetyl-D-glucosamine transport via PEP:Pyr PTS (ACGApts), EC 2.7.1.69
   N-acetyl-D-glucosamine [extracellular space] + Phosphoenolpyruvate [cytosol] -> N-acetyl-D-glucosamine 6-phosphate(2-) [cytosol] + Pyruvate [cytosol]
   Genes: unknown gene and H353_RS16055 and unknown genes

4. acetate transporter (ACtr)
   Acetate [extracellular space] <-> Acetate [cytosol]

5. Adenosylcobalamin transport via ABC system (ADOCBLabc)
   Adenosylcobalamin [extracellular space] + ATP [cytosol] + Water [cytosol] -> Adenosylcobalamin [cytosol] + ADP [cytosol] + proton [cytosol] + hydrogenphosphate [cytosol]
   Genes: H353_RS14230 and H353_RS14235 and H353_RS14225

6. L-alanyl-L-aspartate transport via ABC system (ALAASPabc)
   L-alanyl-L-aspartate [extracellular space] + ATP [cytosol] + Water [cytosol] -> ADP [cytosol] + L-alanyl-L-aspartate [cytosol] + proton [cytosol] + hydrogenphosphate [cytosol]
   Genes: H353_RS17625 or H353_RS17635 or H353_RS17630 or (H353_RS15845 or H353_RS11855 or H353_RS11850 or H353_RS17645 or H353_RS11750)

7. L-alanyl-L-glutamine transport via ABC system (ALAGLNabc)
   L-alanyl-L-glutamine [extracellular space] + ATP [cytosol] + Water [cytosol] -> ADP [cytosol] + L-alanyl-L-glutamine [cytosol] + proton [cytosol] + hydrogenphosphate [cytosol]
   Genes: H353_RS17625 or H353_RS17635 or H353_RS17630 or (H353_RS17645 or H353_RS11850 or H353_RS15845 or H353_RS11855 or H353_RS11750)

8. L-alanyl-L-glutamate transport via ABC system (ALAGLUabc)
   L-alanyl-L-glutamate [extracellular space] + ATP [cytosol] + Water [cytosol] -> ADP [cytosol] + L-alanyl-L-glutamate [cytosol] + proton [cytosol] + hydrogenphosphate [cytosol]
   Genes: H353_RS17625 or H353_RS17635 or H353_RS17630 or (H353_RS11850 or H353_RS17645 or H353_RS15845 or H353_RS11855 or H353_RS11750)

9. L-alanylglycine transport via ABC system (ALAGLYabc)
   L-alanylglycine [extracellular space] + ATP [cytosol] + Water [cytosol] -> ADP [cytosol] + L-alanylglycine [cytosol] + proton [cytosol] + hydrogenphosphate [cytosol]
   Genes: H353_RS17625 or H353_RS17635 or H353_RS17630 or (H353_RS11750 or H353_RS17645 or H353_RS11850 or H353_RS15845 or H353_RS11855)

10. L-alanyl-L-histidine transport via ABC system (ALAHISabc)
   L-alanyl-L-histidine [extracellular space] + ATP [cytosol] + Water [cytosol] -> ADP [cytosol] + L-alanyl-L-histidine [cytosol] + proton [cytosol] + hydrogenphosphate [cytosol]
   Genes: H353_RS17625 or H353_RS17635 or H353_RS17630 or (H353_RS11750 or H353_RS11855 or H353_RS15845 or H353_RS11850 or H353_RS17645)

11. L-alanyl-L-leucine transport via ABC system (ALALEUabc)
   L-alanyl-L-leucine [extracellular space] + ATP [cytosol] + Water [cytosol] -> ADP [cytosol] + L-alanyl-L-leucine [cytosol] + proton [cytosol] + hydrogenphosphate [cytosol]
   Genes: H353_RS17625 or H353_RS17635 or H353_RS17630 or (H353_RS11750 or H353_RS11855 or H353_RS15845 or H353_RS11850 or H353_RS17645)

12. L-alanyl-L-threonine transport via ABC system (ALATHRabc)
   L-alanyl-L-threonine [extracellular space] + ATP [cytosol] + Water [cytosol] -> ADP [cytosol] + L-alanyl-L-threonine [cytosol] + proton [cytosol] + hydrogenphosphate [cytosol]
   Genes: H353_RS17625 or H353_RS17635 or H353_RS17630 or (H353_RS11855 or H353_RS15845 or H353_RS17645 or H353_RS11850 or H353_RS11750)

13. arbutin transport via PEP:Pyr PTS (ARBTpts)
   Arbutin [extracellular space] + Phosphoenolpyruvate [cytosol] -> Arbutin 6-phosphate [cytosol] + Pyruvate [cytosol]
   Genes: unknown genes and H353_RS16055 and unknown genes

14. L-arabinose transport via ABC system (ARBabc), EC 3.6.3.17
   L-arabinose [extracellular space] + ATP [cytosol] + Water [cytosol] -> ADP [cytosol] + L-arabinose [cytosol] + proton [cytosol] + hydrogenphosphate [cytosol]
   Genes: (H353_RS13590 and (H353_RS13595 or H353_RS12980) and H353_RS13600) or H353_RS11200

15. L arginine transport in via proton symport (ARGt2)
   L-arginine [extracellular space] + proton [extracellular space] -> L-arginine [cytosol] + proton [cytosol]

16. Biotin transport via ABC system (BTNabc)
   ATP [cytosol] + Biotin [extracellular space] + Water [cytosol] -> ADP [cytosol] + Biotin [cytosol] + proton [cytosol] + hydrogenphosphate [cytosol]
   Genes: H353_RS17210

17. Calcium transport via proton antiport, irreversible (CAt4i)
   calcium(2+) [extracellular space] + proton [cytosol] -> calcium(2+) [cytosol] + proton [extracellular space]

18. Cob(1)alamin transport via ABC system (CBL1abc), EC 3.6.3.33
   ATP [cytosol] + Cob(I)alamin [extracellular space] + Water [cytosol] -> ADP [cytosol] + Cob(I)alamin [cytosol] + proton [cytosol] + hydrogenphosphate [cytosol]
   Genes: unknown gene and H353_RS14230 and H353_RS14235 and H353_RS14225

19. Cob(II)alamin transport via ABC system (CBL2abc)
   ATP [cytosol] + Cob(II)alamin [extracellular space] + Water [cytosol] -> ADP [cytosol] + Cob(II)alamin [cytosol] + proton [cytosol] + hydrogenphosphate [cytosol]
   Genes: H353_RS14235 and H353_RS14230 and H353_RS14225

20. cadmium transport out via ABC system (CD2abc1), EC 3.6.3.3, 3.6.3.46
   ATP [cytosol] + Cadmium [cytosol] + Water [cytosol] -> ADP [cytosol] + Cadmium [extracellular space] + proton [cytosol] + hydrogenphosphate [cytosol]
   Genes: H353_RS18375 or H353_RS10675

21. cadmium transport out via antiport, reversible (CD2t6r)
   Cadmium [cytosol] + proton [extracellular space] + potassium [extracellular space] <-> Cadmium [extracellular space] + proton [cytosol] + potassium [cytosol]
   Genes: H353_RS13680

22. potassium transport via uniport reversible (facilitated diffusion) (Kt1r)
   potassium [extracellular space] <-> potassium [cytosol]

23. potassium proton antiporter irreversible (Kt3)
   proton [extracellular space] + potassium [cytosol] -> proton [cytosol] + potassium [extracellular space]
   Genes: (H353_RS17620 or H353_RS18255) or (H353_RS18260 or H353_RS17615)

24. Zinc transport out via antiport (ZN2t4)
   proton [extracellular space] + potassium [extracellular space] + Zinc [cytosol] <-> proton [cytosol] + potassium [cytosol] + Zinc [extracellular space]
   Genes: H353_RS13680

25. zinc transport via ABC system (ZNabc), EC 3.6.3.5
   ATP [cytosol] + Water [cytosol] + Zinc [extracellular space] -> ADP [cytosol] + proton [cytosol] + hydrogenphosphate [cytosol] + Zinc [cytosol]
   Genes: H353_RS13020 and (H353_RS12345 or H353_RS13025) and unknown gene

26. L-cysteinylglycine transport via ABC system (CGLYabc)
   ATP [cytosol] + L-cysteinylglycine [extracellular space] + Water [cytosol] -> ADP [cytosol] + L-cysteinylglycine [cytosol] + proton [cytosol] + hydrogenphosphate [cytosol]
   Genes: H353_RS17625 or H353_RS17635 or H353_RS17630 or (H353_RS11750 or H353_RS15845 or H353_RS11855 or H353_RS11850 or H353_RS17645)

27. CO2 Transporter via Diffusion (CO2t)
   Carbon dioxide [extracellular space] <-> Carbon dioxide [cytosol]

28. cobalt transport in/out via permease (no H+) (COBALTt5)
   Co2+ [cytosol] <-> Co2+ [extracellular space]
   Genes: H353_RS12640 or H353_RS11445

29. L-cysteine transport via ABC system (CYSabc), EC 3.6.3.21
   ATP [cytosol] + L-cysteine [extracellular space] + Water [cytosol] -> ADP [cytosol] + L-cysteine [cytosol] + proton [cytosol] + hydrogenphosphate [cytosol]
   Genes: H353_RS12785

30. M-diaminopimelic acid ABC transport (DAPabc)
   meso-2,6-Diaminoheptanedioate [extracellular space] + ATP [cytosol] + Water [cytosol] -> meso-2,6-Diaminoheptanedioate [cytosol] + ADP [cytosol] + proton [cytosol] + hydrogenphosphate [cytosol]

31. ethanol reversible transport via proton symport (ETOHt2r)
   Ethanol [extracellular space] + proton [extracellular space] <-> Ethanol [cytosol] + proton [cytosol]

32. iron (II) transport via ABC system (FE2abc)
   ATP [cytosol] + Fe2+ [extracellular space] + Water [cytosol] -> ADP [cytosol] + Fe2+ [cytosol] + proton [cytosol] + hydrogenphosphate [cytosol]

33. iron (III) transport via ABC system (FE3abc), EC 3.6.3.30
   ATP [cytosol] + Fe3+ [extracellular space] + Water [cytosol] -> ADP [cytosol] + Fe3+ [cytosol] + proton [cytosol] + hydrogenphosphate [cytosol]

34. Folate Transport via Proton Symport (FOLt)
   Folate [extracellular space] + proton [extracellular space] <-> Folate [cytosol] + proton [cytosol]

35. formate transport via diffusion (FORt)
   Formate [extracellular space] <-> Formate [cytosol]

36. D-fructose transport via PEP:Pyr PTS (FRUpts)
   D-Fructose [extracellular space] + Phosphoenolpyruvate [cytosol] -> D-Fructose 1-phosphate [cytosol] + Pyruvate [cytosol]
   Genes: H353_RS14920 and H353_RS16055 and unknown gene and H353_RS14920 and H353_RS14920

37. Galactitol transport via PEP:Pyr PTS (GALTpts)
   galactitol [extracellular space] + Phosphoenolpyruvate [cytosol] -> Galactitol 1-phosphate [cytosol] + Pyruvate [cytosol]
   Genes: unknown genes and H353_RS16055 and unknown gene

38. D-galactose transport via ABC system (GALabc), EC 3.6.3.17
   ATP [cytosol] + D-Galactose [extracellular space] + Water [cytosol] -> ADP [cytosol] + D-Galactose [cytosol] + proton [cytosol] + hydrogenphosphate [cytosol]

39. D-glucosamine transport via PEP:Pyr PTS (GAMpts)
   D-Glucosamine [extracellular space] + Phosphoenolpyruvate [cytosol] -> D-Glucosamine 6-phosphate [cytosol] + Pyruvate [cytosol]
   Genes: H353_RS16055 and unknown gene

40. D-glucose transport via ABC system (GLCabc), EC 3.6.3.17
   ATP [cytosol] + D-glucose [extracellular space] + Water [cytosol] -> ADP [cytosol] + D-glucose [cytosol] + proton [cytosol] + hydrogenphosphate [cytosol]
   Genes: (H353_RS13600 and (H353_RS12980 or H353_RS13595) and H353_RS13590) or H353_RS11200

41. D-glucose transport via PEP:Pyr PTS (GLCpts)
   D-glucose [extracellular space] + Phosphoenolpyruvate [cytosol] -> D-Glucose 6-phosphate [cytosol] + Pyruvate [cytosol]
   Genes: unknown genes and H353_RS16055) or (H353_RS10555 and H353_RS10555)

42. L-glutamine transport via ABC system (GLNabc), EC 3.6.3.21
   ATP [cytosol] + L-glutamine [extracellular space] + Water [cytosol] -> ADP [cytosol] + L-glutamine [cytosol] + proton [cytosol] + hydrogenphosphate [cytosol]
   Genes: (H353_RS10510 or H353_RS16730) and H353_RS16725 and H353_RS16725

43. Glycyl-L-asparagine transport via ABC system (GLYASNabc)
   ATP [cytosol] + Glycyl-L-asparagine [extracellular space] + Water [cytosol] -> ADP [cytosol] + Glycyl-L-asparagine [cytosol] + proton [cytosol] + hydrogenphosphate [cytosol]
   Genes: H353_RS17625 or H353_RS17635 or H353_RS17630 or (H353_RS11750 or H353_RS17645 or H353_RS11850 or H353_RS15845 or H353_RS11855)

44. Glycyl-L-aspartate transport via ABC system (GLYASPabc)
   ATP [cytosol] + Glycyl-L-aspartate [extracellular space] + Water [cytosol] -> ADP [cytosol] + Glycyl-L-aspartate [cytosol] + proton [cytosol] + hydrogenphosphate [cytosol]
   Genes: H353_RS17625 or H353_RS17635 or H353_RS17630 or (H353_RS17645 or H353_RS11850 or H353_RS15845 or H353_RS11855 or H353_RS11750)

45. Glycine betaine transport via ABC system (GLYBabc)
   ATP [cytosol] + glycine betaine [extracellular space] + Water [cytosol] -> ADP [cytosol] + glycine betaine [cytosol] + proton [cytosol] + hydrogenphosphate [cytosol]
   Genes: H353_RS13625 or H353_RS13630

46. Gly-Cys ABC transporter (GLYCYSabc)
   ATP [cytosol] + Gly-Cys [extracellular space] + Water [cytosol] -> ADP [cytosol] + Gly-Cys [cytosol] + proton [cytosol] + hydrogenphosphate [cytosol]
   Genes: H353_RS17625 or H353_RS17635 or H353_RS17630 or (H353_RS11750 or H353_RS11850 or H353_RS17645 or H353_RS15845 or H353_RS11855)

47. Glycerol Transport via Channel (GLYCt)
   Glycerol [cytosol] <-> Glycerol [extracellular space]
   Genes: H353_RS13065

48. Glycyl-L-glutamine transport via ABC system (GLYGLNabc)
   ATP [cytosol] + Glycyl-L-glutamine [extracellular space] + Water [cytosol] -> ADP [cytosol] + Glycyl-L-glutamine [cytosol] + proton [cytosol] + hydrogenphosphate [cytosol]
   Genes: H353_RS17625 or H353_RS17635 or H353_RS17630 or (H353_RS11850 or H353_RS17645 or H353_RS11855 or H353_RS15845 or H353_RS11750)

49. Glycyl-L-glutamate transport via ABC system (GLYGLUabc)
   ATP [cytosol] + Glycyl-L-glutamate [extracellular space] + Water [cytosol] -> ADP [cytosol] + Glycyl-L-glutamate [cytosol] + proton [cytosol] + hydrogenphosphate [cytosol]
   Genes: H353_RS17625 or H353_RS17635 or H353_RS17630 or (H353_RS11750 or H353_RS11855 or H353_RS15845 or H353_RS17645 or H353_RS11850)

50. Transport of Glycylleucine by the Apical Pept1 Amino Acid Transporters (GLYLEUPEPT1tc)
   Glycylleucine [extracellular space] + proton [extracellular space] -> Glycylleucine [cytosol] + proton [cytosol]
   Genes: H353_RS17625 or H353_RS17635 or H353_RS17630 or (H353_RS17645 or H353_RS11850 or H353_RS15845 or H353_RS11855 or H353_RS11750)

51. Glycyl-L-methionine transport via ABC system (GLYMETabc)
   ATP [cytosol] + Glycyl-L-methionine [extracellular space] + Water [cytosol] -> ADP [cytosol] + Glycyl-L-methionine [cytosol] + proton [cytosol] + hydrogenphosphate [cytosol]
   Genes: H353_RS17625 or H353_RS17635 or H353_RS17630 or (H353_RS11850 or H353_RS17645 or H353_RS15845 or H353_RS11855 or H353_RS11750)

52. Glycyl-L-phenylalanine transport via ABC system (GLYPHEabc)
   ATP [cytosol] + Glycylphenylalanine [extracellular space] + Water [cytosol] -> ADP [cytosol] + Glycylphenylalanine [cytosol] + proton [cytosol] + hydrogenphosphate [cytosol]
   Genes: H353_RS17625 or H353_RS17635 or H353_RS17630 or (H353_RS11750 or H353_RS17645 or H353_RS11850 or H353_RS11855 or H353_RS15845)

53. Glycyl-L-proline transport via ABC system (GLYPROabc)
   ATP [cytosol] + Glycylproline [extracellular space] + Water [cytosol] -> ADP [cytosol] + Glycylproline [cytosol] + proton [cytosol] + hydrogenphosphate [cytosol]
   Genes: H353_RS17625 or H353_RS17635 or H353_RS17630 or (H353_RS17645 or H353_RS11850 or H353_RS15845 or H353_RS11855 or H353_RS11750)

54. Glycyl-L-tyrosine transport via ABC system (GLYTYRabc)
   ATP [cytosol] + Glycyl-L-tyrosine [extracellular space] + Water [cytosol] -> ADP [cytosol] + Glycyl-L-tyrosine [cytosol] + proton [cytosol] + hydrogenphosphate [cytosol]
   Genes: H353_RS17625 or H353_RS17635 or H353_RS17630 or (H353_RS11750 or H353_RS15845 or H353_RS11855 or H353_RS11850 or H353_RS17645)

55. H2O Transport via Diffusion (H2Ot)
   Water [extracellular space] <-> Water [cytosol]

56. Heme transport via ABC system (HEMEti), EC 3.6.3.41
   ATP [cytosol] + Water [cytosol] + Protoheme [extracellular space] -> ADP [cytosol] + proton [cytosol] + Protoheme [cytosol] + hydrogenphosphate [cytosol]

57. Mercury (Hg+2) ABC transporter (HG2abc)
   ATP [cytosol] + Water [cytosol] + Hg2+ [cytosol] -> ADP [cytosol] + proton [cytosol] + Hg2+ [extracellular space] + hydrogenphosphate [cytosol]
   Genes: H353_RS10675 or H353_RS18375

58. L-histidine reversible transport via proton symport (HISt2r)
   proton [extracellular space] + L-histidine [extracellular space] <-> proton [cytosol] + L-histidine [cytosol]

59. L-isoleucine transport via ABC system (ILEabc)
   ATP [cytosol] + Water [cytosol] + L-isoleucine [extracellular space] -> ADP [cytosol] + proton [cytosol] + L-isoleucine [cytosol] + hydrogenphosphate [cytosol]
   Genes: H353_RS10580 or H353_RS10590 or H353_RS10585 or H353_RS10595

60. L-isoleucine reversible transport via proton symport (ILEt2r)
   proton [extracellular space] + L-isoleucine [extracellular space] <-> proton [cytosol] + L-isoleucine [cytosol]
   Genes: H353_RS10985

61. Lactose transport via PEP:Pyr PTS (LACpts), EC 2.8.3.1
   Lactose [extracellular space] + Phosphoenolpyruvate [cytosol] -> Lactose 6-phosphate [cytosol] + Pyruvate [cytosol]
   Genes: H353_RS16015 or H353_RS16010 or H353_RS16015

62. L-leucine transport via ABC system (LEUabc)
   ATP [cytosol] + Water [cytosol] + L-leucine [extracellular space] -> ADP [cytosol] + proton [cytosol] + L-leucine [cytosol] + hydrogenphosphate [cytosol]
   Genes: H353_RS10580 or H353_RS10590 or H353_RS10585 or H353_RS10595 or H353_RS10600

63. L-leucine reversible transport via proton symport (LEUt2r)
   proton [extracellular space] + L-leucine [extracellular space] <-> proton [cytosol] + L-leucine [cytosol]
   Genes: H353_RS10985

64. L-Lactate Reversible Transport via Proton Symport (L_LACt2r)
   proton [extracellular space] + L-lactate [extracellular space] <-> proton [cytosol] + L-lactate [cytosol]

65. maltohexaose transport via ABC system (MALTHXabc)
   ATP [cytosol] + Water [cytosol] + Maltohexaose [extracellular space] -> ADP [cytosol] + proton [cytosol] + Maltohexaose [cytosol] + hydrogenphosphate [cytosol]
   Genes: H353_RS18410 or H353_RS18415 or H353_RS18405

66. Maltotriose transport via ABC system (MALTTRabc), EC 3.6.3
   ATP [cytosol] + Water [cytosol] + maltotriose [extracellular space] -> ADP [cytosol] + proton [cytosol] + maltotriose [cytosol] + hydrogenphosphate [cytosol]
   Genes: unknown gene and H353_RS18405 and H353_RS18415 and H353_RS18410

67. maltose transport via ABC system (MALTabc), EC 3.6.3.19
   ATP [cytosol] + Water [cytosol] + Maltose [extracellular space] -> ADP [cytosol] + proton [cytosol] + Maltose [cytosol] + hydrogenphosphate [cytosol]
   Genes: ((H353_RS13595 or H353_RS12980) and H353_RS13590 and H353_RS13600) or H353_RS11200 or (H353_RS18405 and H353_RS18415 and H353_RS18410)

68. maltose transport via PEP:Pyr PTS (MALTpts)
   Maltose [extracellular space] + Phosphoenolpyruvate [cytosol] -> Maltose 6-phosphate [cytosol] + Pyruvate [cytosol]
   Genes: unknown gene and H353_RS16055 and H353_RS10555 and H353_RS10555

69. mannose transport via ABC transporter (MANabc)
   ATP [cytosol] + Water [cytosol] + D-Mannose [extracellular space] -> ADP [cytosol] + proton [cytosol] + D-Mannose [cytosol] + hydrogenphosphate [cytosol]

70. D-mannose transport via PEP:Pyr PTS (MANpts)
   D-Mannose [extracellular space] + Phosphoenolpyruvate [cytosol] -> D-Mannose 6-phosphate [cytosol] + Pyruvate [cytosol]
   Genes: H353_RS17875 or (H353_RS16055 and H353_RS17865 and unknown gene and H353_RS17870 and H353_RS17865)

71. L-methionyl-L-alanine transport via ABC system (METALAabc)
   ATP [cytosol] + Water [cytosol] + L-methionyl-L-alanine [extracellular space] -> ADP [cytosol] + proton [cytosol] + L-methionyl-L-alanine [cytosol] + hydrogenphosphate [cytosol]
   Genes: H353_RS17625 or H353_RS17635 or H353_RS17630 or (H353_RS11850 or H353_RS17645 or H353_RS11855 or H353_RS15845 or H353_RS11750)

72. D-methionine transport via ABC system (METDabc)
   ATP [cytosol] + Water [cytosol] + D-Methionine [extracellular space] -> ADP [cytosol] + proton [cytosol] + D-Methionine [cytosol] + hydrogenphosphate [cytosol]
   Genes: unknown gene and H353_RS12780 and H353_RS12765

73. L-methionine S-oxide transport via ABC system (METSOX1abc)
   ATP [cytosol] + Water [cytosol] + L-Methionine Sulfoxide [extracellular space] -> ADP [cytosol] + proton [cytosol] + L-Methionine Sulfoxide [cytosol] + hydrogenphosphate [cytosol]
   Genes: H353_RS12780 and unknown gene and H353_RS12765

74. L-methionine R-oxide transport via ABC system (METSOX2abc)
   ATP [cytosol] + Water [cytosol] + L-methionine-R-sulfoxide [extracellular space] -> ADP [cytosol] + proton [cytosol] + L-methionine-R-sulfoxide [cytosol] + hydrogenphosphate [cytosol]
   Genes: H353_RS12780 and unknown gene and H353_RS12765

75. L-methionine transport via ABC system (METabc)
   ATP [cytosol] + Water [cytosol] + L-methionine [extracellular space] -> ADP [cytosol] + proton [cytosol] + L-methionine [cytosol] + hydrogenphosphate [cytosol]
   Genes: H353_RS12780 and unknown gene and H353_RS12765

76. Menaquinone secretion (menaquinone 7) (MK7te)
   Menaquinone 7 [extracellular space] -> Menaquinone 7 [cytosol]

77. mannitol transport via PEP:Pyr PTS (MNLpts)
   D-Mannitol [extracellular space] + Phosphoenolpyruvate [cytosol] -> D-Mannitol 1-phosphate [cytosol] + Pyruvate [cytosol]
   Genes: unknown genes and H353_RS16055 and unknown gene

78. manganese transport via ABC system (MNabc), EC 3.6.3.35
   ATP [cytosol] + Water [cytosol] + Mn2+ [extracellular space] -> ADP [cytosol] + proton [cytosol] + Mn2+ [cytosol] + hydrogenphosphate [cytosol]
   Genes: H353_RS11170 and H353_RS11165 and unknown gene and H353_RS11160

79. manganese transport in via proton symport (MNt2)
   proton [extracellular space] + Mn2+ [extracellular space] -> proton [cytosol] + Mn2+ [cytosol]
   Genes: H353_RS15050

80. Sodium Proton Antiporter (H:Na Is 1:1) (NAt3_1)
   proton [extracellular space] + Sodium [cytosol] <-> proton [cytosol] + Sodium [extracellular space]
   Genes: H353_RS10430 or (H353_RS10430 and unknown gene)

81. Transport of Ammonium ion (NH4tb), EC 3.2.1.18
   Ammonium [extracellular space] <-> Ammonium [cytosol]

82. NMN permease (NMNP)
   NMN [extracellular space] -> NMN [cytosol]
   Genes: H353_RS13110

83. O2 transport in via diffusion (O2t5i)
   O2 [extracellular space] -> O2 [cytosol]

84. Lead (Pb+2) ABC transporter (PBt)
   ATP [cytosol] + Water [cytosol] + Lead [cytosol] -> ADP [cytosol] + proton [cytosol] + Lead [extracellular space] + hydrogenphosphate [cytosol]
   Genes: H353_RS18375 or H353_RS10675

85. L-phenylalanine reversible transport via proton symport (PHEt2r)
   proton [extracellular space] + L-phenylalanine [extracellular space] <-> proton [cytosol] + L-phenylalanine [cytosol]

86. phosphate transport via ABC system (PIabc), EC 3.6.3.27
   ATP [cytosol] + Water [cytosol] + hydrogenphosphate [extracellular space] -> ADP [cytosol] + proton [cytosol] + 2 hydrogenphosphate [cytosol]
   Genes: H353_RS10325 and H353_RS10320 and H353_RS10330 and (H353_RS10310 or H353_RS10315)

87. PIt7ir
   3 Sodium [extracellular space] + hydrogenphosphate [extracellular space] -> 3 Sodium [cytosol] + hydrogenphosphate [cytosol]
   Genes: H353_RS17400

88. Pantothenate transport via ECF transporter (PNTOabc)
   ATP [cytosol] + Water [cytosol] + (R)-Pantothenate [extracellular space] -> ADP [cytosol] + proton [cytosol] + hydrogenphosphate [cytosol] + (R)-Pantothenate [cytosol]

89. Pantothenate reversible transport via proton symport (PNTOt2)
   proton [extracellular space] + (R)-Pantothenate [extracellular space] <-> proton [cytosol] + (R)-Pantothenate [cytosol]

90. L-proline transport via ABC system (PROabc)
   ATP [cytosol] + Water [cytosol] + L-proline [extracellular space] -> ADP [cytosol] + proton [cytosol] + hydrogenphosphate [cytosol] + L-proline [cytosol]
   Genes: H353_RS13625 or H353_RS13630

91. Putrescine-ABC transport (PTRCabc), EC 3.6.3.31
   ATP [cytosol] + Water [cytosol] + Putrescine [extracellular space] -> ADP [cytosol] + proton [cytosol] + hydrogenphosphate [cytosol] + Putrescine [cytosol]
   Genes: unknown gene and H353_RS10265 and H353_RS10270 and unknown gene and H353_RS10275 and unknown gene and H353_RS10260

92. Ubiquinone-8 uptake via ABC transporter (Q8abc)
   ATP [cytosol] + Water [cytosol] + Ubiquinone-8 [extracellular space] -> ADP [cytosol] + proton [cytosol] + hydrogenphosphate [cytosol] + Ubiquinone-8 [cytosol]

93. riboflavin transport in via proton symport reversible (RIBFLVt2r)
   proton [extracellular space] + Riboflavin [extracellular space] <-> proton [cytosol] + Riboflavin [cytosol]
   Genes: H353_RS17605

94. salicin transport via PEP:Pyr PTS (SALCpts)
   Phosphoenolpyruvate [cytosol] + Salicin [extracellular space] -> Pyruvate [cytosol] + Salicin 6-phosphate [cytosol]
   Genes: H353_RS16055 and unknown genes

95. D sorbitol transport via PEPPyr PTS (SBTpts)
   Phosphoenolpyruvate [cytosol] + D-glucitol [extracellular space] -> Pyruvate [cytosol] + D-Sorbitol 6-phosphate [cytosol]
   Genes: unknown gene and H353_RS16055 and unknown genes

96. L-serine reversible transport via proton symport (SERt2r)
   proton [extracellular space] + L-serine [extracellular space] <-> proton [cytosol] + L-serine [cytosol]

97. Siroheme transport via ABC system (SHEMEabc)
   ATP [cytosol] + Water [cytosol] + Siroheme [extracellular space] -> ADP [cytosol] + proton [cytosol] + hydrogenphosphate [cytosol] + Siroheme [cytosol]

98. sulfate transport in via proton symport (SO4t2)
   proton [extracellular space] + sulfate [extracellular space] <-> proton [cytosol] + sulfate [cytosol]

99. spermidine transport via ABC system (SPMDabc), EC 3.6.3.31
   ATP [cytosol] + Water [cytosol] + Spermidine [extracellular space] -> ADP [cytosol] + proton [cytosol] + hydrogenphosphate [cytosol] + Spermidine [cytosol]
   Genes: unknown gene and H353_RS10260 and H353_RS10275 and unknown gene and H353_RS10265 and H353_RS10270 and unknown gene

100. stachyose transport via ABC system (import) (STYSabc)
   ATP [cytosol] + Water [cytosol] + Stachyose [extracellular space] -> ADP [cytosol] + proton [cytosol] + hydrogenphosphate [cytosol] + Stachyose [cytosol]

101. succinate transport via proton symport (SUCCt2r)
   proton [extracellular space] + Succinate [extracellular space] <-> proton [cytosol] + Succinate [cytosol]

102. sucrose transport via PEP:Pyr PTS (SUCpts), EC 2.7.1.69
   Phosphoenolpyruvate [cytosol] + Sucrose [extracellular space] -> Pyruvate [cytosol] + Sucrose 6-phosphate [cytosol]
   Genes: unknown gene and H353_RS11295 and H353_RS16055 and H353_RS11295

103. Thiamine Transport in via Proton Antiport (THMt3)
   proton [cytosol] + Thiamin [extracellular space] <-> proton [extracellular space] + Thiamin [cytosol]

104. L-threonine reversible transport via proton symport (THRt2r)
   proton [extracellular space] + L-threonine [extracellular space] <-> proton [cytosol] + L-threonine [cytosol]

105. trehalose transport via PEP:Pyr PTS (TREpts), EC 2.7.1.69
   Phosphoenolpyruvate [cytosol] + Trehalose [extracellular space] -> Pyruvate [cytosol] + alpha,alpha-Trehalose 6-phosphate [cytosol]
   Genes: unknown genes and H353_RS16055

106. L-tyrosine reversible transport via proton symport (TYRt2r)
   proton [extracellular space] + L-tyrosine [extracellular space] <-> proton [cytosol] + L-tyrosine [cytosol]

107. uracil transport in via proton symport (URAt2)
   proton [extracellular space] + uracil [extracellular space] -> proton [cytosol] + uracil [cytosol]
   Genes: H353_RS14985

108. L-valine transport via ABC system (VALabc)
   ATP [cytosol] + Water [cytosol] + L-valine [extracellular space] -> ADP [cytosol] + proton [cytosol] + hydrogenphosphate [cytosol] + L-valine [cytosol]
   Genes: H353_RS10580 or H353_RS10590 or H353_RS10585 or H353_RS10595

109. L-valine reversible transport via proton symport (VALt2r)
   proton [extracellular space] + L-valine [extracellular space] <-> proton [cytosol] + L-valine [cytosol]
   Genes: H353_RS10985

110. xanthine transport in via proton symport (XANt2)
   proton [extracellular space] + Xanthine [extracellular space] -> proton [cytosol] + Xanthine [cytosol]
   Genes: H353_RS13715

111. Major Facilitator(MFS) TCDB:2.A.1.14.6 (r2137)
   Chloride [extracellular space] <-> Chloride [cytosol]
   Genes: H353_RS15405

112. Copper transport via ABC system (Cuabc), EC 3.6.3.4
   ATP [cytosol] + Cu2+ [extracellular space] + Water [cytosol] -> ADP [cytosol] + Cu2+ [cytosol] + proton [cytosol] + hydrogenphosphate [cytosol]
   Genes: H353_RS18375 or H353_RS10675

113. Copper export via ATPase (Cut1), EC 3.6.3, 3.6.3.4
   ATP [cytosol] + Cu2+ [cytosol] + Water [cytosol] -> ADP [cytosol] + Cu2+ [extracellular space] + proton [cytosol] + hydrogenphosphate [cytosol]
   Genes: H353_RS10675 or H353_RS18375

114. magnesium transport via ABC system (MG2abc), EC 3.6.3.2
   ATP [cytosol] + Water [cytosol] + magnesium [extracellular space] -> ADP [cytosol] + proton [cytosol] + magnesium [cytosol] + hydrogenphosphate [cytosol]

115. magnesium transport in/out via permease (no H+) (MGt5)
   magnesium [cytosol] <-> magnesium [extracellular space]
   Genes: H353_RS11445 or H353_RS12640

Genes: H353_RS16055, H353_RS14230, H353_RS14235, H353_RS14225, H353_RS17625, H353_RS17635, H353_RS17630, H353_RS15845, H353_RS11855, H353_RS11850, H353_RS17645, H353_RS11750, H353_RS13590, H353_RS13595, H353_RS12980, H353_RS13600, H353_RS11200, H353_RS17210, H353_RS18375, H353_RS10675, H353_RS13680, H353_RS12640, H353_RS11445, H353_RS12785, H353_RS14920, H353_RS10555, H353_RS10510, H353_RS16730, H353_RS16725, H353_RS13625, H353_RS13630, H353_RS13065, H353_RS10580, H353_RS10590, H353_RS10585, H353_RS10595, H353_RS10985, H353_RS17620, H353_RS18255, H353_RS18260, H353_RS17615, H353_RS16015, H353_RS16010, H353_RS10600, H353_RS18410, H353_RS18415, H353_RS18405, H353_RS17875, H353_RS17865, H353_RS17870, H353_RS12780, H353_RS12765, H353_RS11170, H353_RS11165, H353_RS11160, H353_RS15050, H353_RS10430, H353_RS13110, H353_RS10325, H353_RS10320, H353_RS10330, H353_RS10310, H353_RS10315, H353_RS17400, H353_RS10265, H353_RS10270, H353_RS10275, H353_RS10260, H353_RS17605, H353_RS11295, H353_RS14985, H353_RS13715, H353_RS13020, H353_RS12345, H353_RS13025, H353_RS15405